Organism: Pseudacidovorax intermedius. Proteins placed by automatic annotation (unreviewed entries).

Member: ethanolamine ammonia-lyase (EC 4.3.1.7). Genes: eutC (NS331_21545, A0A147GMS8), eutC (DFR41_113131, A0A370F9P6), eutB (DFR41_113130, A0A370FAB7)
  ethanolamine = acetaldehyde + NH4(+) [RHEA:15313]

Pathway: ethanolamine degradation (amine and polyamine degradation) in Pseudacidovorax intermedius.
